p53 signaling pathway - Nannospalax galili (Upper Galilee mountains blind mole rat)
KEGG pathway ngi04115
Organism: Nannospalax galili (Upper Galilee mountains blind mole rat) (Eukaryotes > Animals > Mammals > Rodents)
Projected from a reference pathway through KEGG orthologs, so not all of it need apply to this organism.
Class: Cellular Processes > Cell growth and death

p53 activation is induced by a number of stress signals, including DNA damage, oxidative stress and activated oncogenes. The p53 protein is employed as a transcriptional activator of p53-regulated genes. This results in three major outputs; cell cycle arrest, cellular senescence or apoptosis. Other p53-regulated gene functions communicate with adjacent cells, repair the damaged DNA or set up positive and negative feedback loops that enhance or attenuate the functions of the p53 protein and integrate these stress responses with other signal transduction pathways.

Interactions and regulation (reference wiring, genes placed by orthology)
- Key: -> activation, -| inhibition, => induced expression, =| repressed expression, --- binding, -+- dissociation, ..> indirect effect, -/- lost interaction, ... state change.
- Atm -> Chek2; Tp53 (phosphorylation)
- Chek2 -> Tp53 (phosphorylation)
- Tp53 -> Mdm2
- Tp53 => Cdkn1a; Sfn; Rprm; Gadd45b/Gadd45a/Gadd45g; Gtse1; Fas; Pidd1; 108491686 [TNFRSF10A_B]; Bax; Pmaip1; Tp53i3/Ei24; Shisa5/103747099 [SHISA5]; Perp; Zmat3; Siah1; Igfbp3; Serpine1; Adgrb1; Cd82; Thbs1; Serpinb5; Ddb2; Rrm2/Rrm2b; Sesn3/Sesn1/Sesn2; Pten; Tsc2; Steap3; Mdm2; Cop1; Rchy1; Ccng1/Ccng2; Ppm1d; Tp73; Siva1; Aifm2; Znf385a
- Sfn -| the complex of Cdk1 + Ccnb1/Ccnb2
- Cdkn1a -| the complex of Cdk4/Cdk6 + Ccnd1/Ccnd2/Ccnd3; the complex of Cdk2 + Ccne1/Ccne2
- Gadd45b/Gadd45a/Gadd45g -| the complex of Cdk1 + Ccnb1/Ccnb2
- 108491686 [TNFRSF10A_B] ..> Casp8
- Casp8 -> Casp3/103744668 [CASP3]
- Siva1 -| Bcl2l1; Bcl2
- Bcl2 -| Bax
- Bcl2l1 -| Bax
- Siah1 ..> 103740800 [CYC]/103751785 [CYC]
- 103740800 [CYC]/103751785 [CYC] -> Casp9
- Casp9 -> Casp3/103744668 [CASP3]
- Igfbp3 -| Igf1
- Atr -> Chek1; Tp53 (phosphorylation)
- Chek1 -> Tp53 (phosphorylation)
- 103730663 [CDKN2A] -| Mdm2
- Bbc3 => Tp53
- Bid ..> 103740800 [CYC]/103751785 [CYC]
- Apaf1 -> Casp9
- Mdm4 -> Mdm2
- Mdm4 -| Tp53
- Ppp1r13l -| Tp53

Genes
- Bbc3 (103724866): BCL2 binding component 3 [K10132]
- Perp (103724892): PERP, TP53 apoptosis effector [K10136]
- Cdk6 (103725210): cyclin dependent kinase 6 [K02091; EC 2.7.11.22]
- Siah1 (103725299): siah E3 ubiquitin protein ligase 1 [K04506; EC 2.3.2.27]
- Casp9 (103725336): caspase 9 [K04399; EC 3.4.22.62]
- Sesn3 (103725808): sestrin 3 [K10141]
- Ccnd3 (103725891): cyclin D3 [K10152]
- Gorab (103727097): golgin, RAB6 interacting [K19748]
- Thbs1 (103727450): thrombospondin 1 [K16857]
- Ccnd2 (103727547): cyclin D2 [K10151]
- Cop1 (103727989): ring finger and WD repeat domain 2 [K10143; EC 2.3.2.27]
- Aifm2 (103729725): apoptosis inducing factor, mitochondria associated 2 [K22745]
- 103730663: cyclin-dependent kinase inhibitor 2A [K06621]
- Bcl2l1 (103731080): BCL2 like 1 [K04570]
- Atm (103731335): ATM serine/threonine kinase [K04728; EC 2.7.11.1]
- Mdm4 (103731879): MDM4, p53 regulator [K10127]
- Apaf1 (103733246): apoptotic peptidase activating factor 1 [K02084]
- Serpine1 (103733497): serpin family E member 1 [K03982]
- Igf1 (103733723): insulin like growth factor 1 [K05459]
- Rprm (103733963): reprimo, TP53 dependent G2 arrest mediator candidate [K10128]
- Chek1 (103735579): checkpoint kinase 1 [K02216; EC 2.7.11.1]
- Ei24 (103735606): EI24, autophagy associated transmembrane protein [K10134]
- Cdk1 (103736117): cyclin dependent kinase 1 [K02087; EC 2.7.11.22, 2.7.11.23]
- Sfn (103737122): stratifin [K06644]
- Ccnb2 (103737154): cyclin B2 [K21770]
- Gadd45b (103737285): growth arrest and DNA damage inducible beta [K04402]
- Pten (103738044): phosphatase and tensin homolog [K01110; EC 3.1.3.16, 3.1.3.48, 3.1.3.67]
- Fas (103738053): Fas cell surface death receptor [K04390]
- Zmat3 (103738597): zinc finger matrin-type 3 [K10137]
- Casp8 (103738672): caspase 8 [K04398; EC 3.4.22.61]
- Ccnb1 (103738717): cyclin B1 [K05868]
- Znf385a (103738942): zinc finger protein 385A [K26543]
- Pmaip1 (103739615): phorbol-12-myristate-13-acetate-induced protein 1 [K10131]
- Cdkn1a (103739652): cyclin dependent kinase inhibitor 1A [K06625]
- Bcl2 (103740099): BCL2, apoptosis regulator [K02161]
- Serpinb5 (103740102): serpin family B member 5 [K10139]
- Steap3 (103740712): STEAP3 metalloreductase [K10142; EC 1.16.1.-]
- 103740800: cytochrome c [K08738]
- Ccne1 (103740830): cyclin E1 [K06626]
- Igfbp3 (103741431): insulin like growth factor binding protein 3 [K10138]
- Ppm1d (103741746): protein phosphatase, Mg2+/Mn2+ dependent 1D [K10147; EC 3.1.3.16]
- Rchy1 (103742440): ring finger and CHY zinc finger domain containing 1 [K10144; EC 2.3.2.27]
- Ccng2 (103742461): cyclin G2 [K10146]
- Ddb2 (103742505): damage specific DNA binding protein 2 [K10140]
- Cdk4 (103742900): cyclin dependent kinase 4 [K02089; EC 2.7.11.22]
- Gadd45a (103743354): growth arrest and DNA damage inducible alpha [K04402]
- Gtse1 (103743500): G2 and S-phase expressed 1 [K10129]
- Bax (103743639): BCL2 associated X, apoptosis regulator [K02159]
- 103744668: caspase-3-like [K02187; EC 3.4.22.56]
- Mdm2 (103745079): MDM2 proto-oncogene [K06643; EC 2.3.2.27]
- Ccne2 (103745830): cyclin E2 [K06626]
- Bid (103745898): BH3 interacting domain death agonist [K04726]
- Sesn2 (103745923): sestrin 2 [K20394]
- Cdk2 (103746495): cyclin dependent kinase 2 [K02206; EC 2.7.11.22]
- Tp53i3 (103746541): tumor protein p53 inducible protein 3 [K10133; EC 1.6.5.5]
- 103747099: protein shisa-5 [K10135]
- Rrm2 (103747619): ribonucleotide reductase regulatory subunit M2 [K10808; EC 1.17.4.1]
- Ccng1 (103747747): cyclin G1 [K10145]
- Adgrb1 (103748412): adhesion G protein-coupled receptor B1 [K04596]
- Ppp1r13l (103749190): protein phosphatase 1 regulatory subunit 13 like [K27356]
- Sesn1 (103749562): sestrin 1 [K10141]
- Tp73 (103749787): tumor protein p73 [K10148]
- Shisa5 (103750223): shisa family member 5 [K10135]
- Casp3 (103750475): caspase 3 [K02187; EC 3.4.22.56]
- Chek2 (103750875): checkpoint kinase 2 [K06641; EC 2.7.11.1]
- Pidd1 (103751091): p53-induced death domain protein 1 [K10130]
- Gadd45g (103751225): growth arrest and DNA damage inducible gamma [K04402]
- Ccnd1 (103751498): cyclin D1 [K04503]
- Cd82 (103751550): CD82 molecule [K06509]
- Rrm2b (103751596): ribonucleotide reductase regulatory TP53 inducible subunit M2B [K10808; EC 1.17.4.1]
- 103751785: cytochrome c [K08738]
- Tp53 (103752115): tumor protein p53 [K04451]
- Tsc2 (103752451): tuberous sclerosis 2 [K07207]
- Atr (103752518): ATR serine/threonine kinase [K06640; EC 2.7.11.1]
- Siva1 (103752535): SIVA1 apoptosis inducing factor [K22744]
- 108491686: tumor necrosis factor receptor superfamily member 10A/B [K04722]

Related pathways
- Cell cycle; Apoptosis; Cellular senescence
